D-Amino acid metabolism - Methylomarinovum caldicuralii
KEGG pathway mcau00470
Organism: Methylomarinovum caldicuralii (Prokaryotes > Bacteria > other Gammaproteobacteria > Methylomarinovum)
Genes are placed on KEGG's reference pathway by orthology. The organism may not use every step.
Class: Metabolism > Metabolism of other amino acids

Reactions:
- D-Ornithine <=> 5-Amino-2-oxopentanoic acid. D-Ornithine + 2-Oxo acid <=> 5-Amino-2-oxopentanoic acid + D-Amino acid (R02459, EC 2.6.1.21). Catalysed by D-alanine transaminase: MIT9_P0340.
- D-Arginine <=> 5-Guanidino-2-oxopentanoate. D-Arginine + 2-Oxo acid <=> 5-Guanidino-2-oxopentanoate + D-Amino acid (R02924, EC 2.6.1.21). Catalysed by D-alanine transaminase: MIT9_P0340.
- L-Alanine <=> D-Alanine (R00401, EC 5.1.1.1). Catalysed by alanine racemase: MIT9_P2452.
- D-Alanine <=> Pyruvate. D-Alanine + 2-Oxoglutarate <=> Pyruvate + D-Glutamate (R01148, EC 2.6.1.21). Catalysed by D-alanine transaminase: MIT9_P0340.
- D-Alanine => D-Alanyl-D-alanine. ATP + 2 D-Alanine <=> ADP + Orthophosphate + D-Alanyl-D-alanine (R01150, EC 6.3.2.4). Catalysed by D-alanine-D-alanine ligase: MIT9_P0291.
- D-Alanine <=> Pyruvate. D-Amino acid + Pyruvate <=> 2-Oxo acid + D-Alanine (R01344, EC 2.6.1.21). Catalysed by D-alanine transaminase: MIT9_P0340.
- D-Glutamate => UDP-N-acetylmuramoyl-L-alanyl-D-glutamate. ATP + UDP-N-acetylmuramoyl-L-alanine + D-Glutamate <=> ADP + Orthophosphate + UDP-N-acetylmuramoyl-L-alanyl-D-glutamate (R02783, EC 6.3.2.9). Catalysed by UDP-N-acetylmuramoylalanine--D-glutamate ligase: MIT9_P0296.
- D-Phenylalanine <=> Phenylpyruvate. D-Phenylalanine + 2-Oxoglutarate <=> Phenylpyruvate + D-Glutamate (R01582, EC 2.6.1.21). Catalysed by D-alanine transaminase: MIT9_P0340.
- LL-2,6-Diaminoheptanedioate <=> meso-2,6-Diaminoheptanedioate (R02735, EC 5.1.1.7). Catalysed by diaminopimelate epimerase: MIT9_P0917.
- meso-2,6-Diaminoheptanedioate => L-Lysine. meso-2,6-Diaminoheptanedioate <=> L-Lysine + CO2 (R00451, EC 4.1.1.20). Catalysed by diaminopimelate decarboxylase: MIT9_P0916.
- D-Lysine => 6-Amino-2-oxohexanoate. D-Lysine + 2-Oxo acid <=> 6-Amino-2-oxohexanoate + D-Amino acid (R02851, EC 2.6.1.21). Catalysed by D-alanine transaminase: MIT9_P0340.
